Organism: Caldimicrobium thiodismutans TF1, genome GCF_001548275.1 (Thermodesulfobacteriota); 5 of 11 orthologous groups of one pathway present.

- ThiC, 4-amino-2-methyl-5-hydroxymethylpyrimidine (HMP) synthase ThiC (COG0422; EC 4.1.99.17): THC_RS05220 (WP_068514328.1, 435 aa), THC_RS06010 (WP_068514765.1, 98 aa)
  5-amino-1-(5-phospho-beta-D-ribosyl)imidazole + S-adenosyl-L-methionine = 4-amino-2-methyl-5-(phosphooxymethyl)pyrimidine + CO + 5'-deoxyadenosine + formate + L-methionine + 3 H(+)
- ThiD, Hydroxymethylpyrimidine/phosphomethylpyrimidine kinase (COG0351; EC 2.7.1.49;EC 2.7.4.7): THC_RS07215 (WP_068515409.1, 265 aa)
  4-amino-5-hydroxymethyl-2-methylpyrimidine + ATP = 4-amino-2-methyl-5-(phosphooxymethyl)pyrimidine + ADP + H(+); 4-amino-2-methyl-5-(phosphooxymethyl)pyrimidine + ATP = 4-amino-2-methyl-5-(diphosphooxymethyl)pyrimidine + ADP
- ThiE, Thiamine monophosphate synthase (COG0352; EC 2.5.1.3): THC_RS06680 (WP_068515138.1, 216 aa)
  (1) 2-[(2R,5Z)-2-carboxy-4-methylthiazol-5(2H)-ylidene]ethyl phosphate + 4-amino-2-methyl-5-(diphosphooxymethyl)pyrimidine + 2 H(+) = thiamine phosphate + CO2 + diphosphate. (2) 2-(2-carboxy-4-methylthiazol-5-yl)ethyl phosphate + 4-amino-2-methyl-5-(diphosphooxymethyl)pyrimidine + 2 H(+) = thiamine phosphate + CO2 + diphosphate. (3) 4-methyl-5-(2-phosphooxyethyl)-thiazole + 4-amino-2-methyl-5-(diphosphooxymethyl)pyrimidine + H(+) = thiamine phosphate + diphosphate
- ThiH, 2-iminoacetate synthase ThiH (COG1060; EC 4.1.99.19): THC_RS01170 (WP_231938360.1, 357 aa), THC_RS07395 (WP_068515508.1, 331 aa), THC_RS07775 (WP_193392857.1, 188 aa), THC_RS07795 (WP_068515743.1, 60 aa)
  L-tyrosine + S-adenosyl-L-methionine + NADPH = 2-iminoacetate + 4-methylphenol + 5'-deoxyadenosine + L-methionine + NADP(+)
- ThiL, Thiamine monophosphate kinase (COG0611; EC 2.7.4.16): THC_RS07885 (WP_068515800.1, 313 aa)
  thiamine phosphate + ATP = thiamine diphosphate + ADP
Not found in this genome: ThiS (COG2104), ThiI (COG0301), ThiG (COG2022), ThiM (COG2145), ThiN (COG1564), ThiR (COG1992)

Pathway or system: Thiamine biosynthesis.
